# Naphthalene degradation - Pseudodesulfovibrio nedwellii
KEGG pathway pnw00626
Organism: Pseudodesulfovibrio nedwellii (Prokaryotes > Bacteria > Thermodesulfobacteriota > Pseudodesulfovibrio)
Derived from the reference map by orthology, which does not show that the pathway is active here.
Class: Metabolism > Xenobiotics biodegradation and metabolism

Reactions
- 1-Hydroxymethylnaphthalene => 1-Naphthaldehyde. 1-Hydroxymethylnaphthalene + NAD+ <=> 1-Naphthaldehyde + NADH + H+ (R06917, EC 1.1.1.1). Catalysed by alcohol dehydrogenase: SYK_08120.
- (2-Naphthyl)methanol => 2-Naphthaldehyde. (2-Naphthyl)methanol + NAD+ <=> 2-Naphthaldehyde + NADH + H+ (R06927, EC 1.1.1.1). Catalysed by alcohol dehydrogenase: SYK_08120.
